Organism: Hydrocarboniphaga effusa AP103. Proteins placed by automatic annotation (unreviewed entries).

Sub-pathway: L-threonine from L-aspartate
Step 1 of 5: aspartate kinase (EC 2.7.2.4). Genes: WQQ_08010 (I7ZFH7)
  L-aspartate + ATP = 4-phospho-L-aspartate + ADP [RHEA:23776]
Step 3 of 5: homoserine dehydrogenase (EC 1.1.1.3). Genes: WQQ_44630 (I8T2X0)
  L-homoserine + NAD(+) = L-aspartate 4-semialdehyde + NADH + H(+) [RHEA:15757]
Step 4 of 5: homoserine kinase (EC 2.7.1.39). Genes: thrB (WQQ_17980, I8I5G0)
  L-homoserine + ATP = O-phospho-L-homoserine + ADP + H(+) [RHEA:13985]
Step 5 of 5: threonine synthase (EC 4.2.3.1). Genes: WQQ_44620 (I7Z8Q6)
  O-phospho-L-homoserine + H2O = L-threonine + phosphate [RHEA:10840]

Pathway: L-threonine biosynthesis (amino-acid biosynthesis) in Hydrocarboniphaga effusa AP103.
